MapMan bin: Coenzyme metabolism > iron-sulfur cluster assembly machinery > mitochondrial ISC system > transfer phase > assembly factor (IBA57)
Species: Brassica napus
Database: MapMan bin assignment (PLAZA 5.0)
Identifier: 7.11.2.2.4
Parent bin: Coenzyme metabolism > iron-sulfur cluster assembly machinery > mitochondrial ISC system > transfer phase

Genes assigned to this bin (5):
- A03p29560
- A09p27030
- C03p35810
- C07p28450
- C09p34340
